A KEGG organism pathway
Organism: Roseinatronobacter sp. S2 (Prokaryotes > Bacteria > Alphaproteobacteria > Roseinatronobacter)
Projected from a reference pathway through KEGG orthologs, so not all of it need apply to this organism.

[Interactions and regulation (reference wiring, genes placed by orthology)]
* Orthophosphate is linked to P8S53_00705 [phoR]/P8S53_15395 [phoR] (relation type not given).
* P8S53_00705 [phoR]/P8S53_15395 [phoR] activates phoB by phosphorylation.
* Potassium cation is linked to P8S53_02080 [envZ] (relation type not given).
* P8S53_02080 [envZ] activates P8S53_13185 [ompR] by phosphorylation.
* L-Noradrenaline/L-Adrenaline activates P8S53_17580 [qseC].
* P8S53_17580 [qseC] activates P8S53_17585 [qseB] by phosphorylation.
* P8S53_17585 [qseB] induces expression of P8S53_11570 [fliC] and motA.
* P8S53_10445 [glnD] activates P8S53_01455 [glnB]/P8S53_13330 [glnB].
* P8S53_01455 [glnB]/P8S53_13330 [glnB] activates P8S53_08120 [glnL].
* P8S53_08120 [glnL] activates P8S53_08125 [glnG] by phosphorylation.
* P8S53_08125 [glnG] induces expression of glnT group (glnT, glnA, P8S53_12120 [glnA], P8S53_12905 [glnA], P8S53_12915 [glnA]).
* Nitrogen is linked to P8S53_08120 [glnL] and P8S53_08130 [ntrY] (relation type not given).
* P8S53_08130 [ntrY] activates P8S53_08135 [ntrX] by phosphorylation.
* P8S53_02640 [atoC] induces expression of P8S53_00595 [atoE] and bktB group (bktB, P8S53_01630 [ACAT], P8S53_01650 [ACAT], P8S53_07455 [ACAT], P8S53_17635 [ACAT], P8S53_18380 [ACAT]).
* Succinate/(S)-Malate/L-Aspartate is linked to P8S53_03385 [dctB]/P8S53_08375 [dctB] (relation type not given).
* P8S53_03385 [dctB]/P8S53_08375 [dctB] activates P8S53_08380 [dctD] by phosphorylation.
* L-Noradrenaline/L-Adrenaline is linked to P8S53_17580 [qseC] (relation type not given).
* P8S53_07525 [chvG] activates P8S53_07520 [chvI] by phosphorylation.
* The complex of P8S53_12665 [cheA] + P8S53_12630 [mcp]/P8S53_12635 [mcp] + P8S53_12670 [cheW] activates P8S53_12660 [cheY]/P8S53_12680 [cheY] and P8S53_12650 [cheB] by phosphorylation.
* P8S53_12650 [cheB] inhibits P8S53_12630 [mcp]/P8S53_12635 [mcp] by demethylation.
* P8S53_12675 [cheR] activates P8S53_12630 [mcp]/P8S53_12635 [mcp] by methylation.
* P8S53_01280 [cckA] activates P8S53_02120 [chpT] by phosphorylation.
* P8S53_02120 [chpT] activates P8S53_07785 [ctrA]/P8S53_08515 [ctrA] by phosphorylation.
* P8S53_15605 [pleD] is linked to 3',5'-Cyclic diGMP (relation type not given).
* P8S53_02415 [regB] activates P8S53_02405 [regA] by phosphorylation.
* P8S53_02405 [regA] induces expression of pufX group (pufX, pufM, pufL, pufA, pufB), puhA, P8S53_03440 [CYC] group (P8S53_03440 [CYC], P8S53_09020 [CYC], P8S53_11735 [CYC], P8S53_13100 [CYC], P8S53_17050 [CYC]), petA, P8S53_03310 [CYTB], P8S53_03305 [CYC1], ccoN, ccoO, P8S53_03500 [ccoQ], ccoP, cydB and cydX.

[Genes]
* P8S53_00705: ATP-binding protein [K07636; EC 2.7.13.3]
* P8S53_15395: ATP-binding protein [K07636; EC 2.7.13.3]
* phoB (P8S53_00740): phosphate regulon transcriptional regulator PhoB [K07657]
* phoB (P8S53_15385): phosphate regulon transcriptional regulator PhoB [K07657]
* P8S53_00725: phosphate ABC transporter substrate-binding protein PstS family protein [K02040]
* P8S53_02080: ATP-binding protein [K07638; EC 2.7.13.3]
* P8S53_13185: response regulator [K07659]
* P8S53_12765: Do family serine endopeptidase [K04771; EC 3.4.21.107]
* P8S53_17580: histidine kinase dimerization/phospho-acceptor domain-containing protein [K07645; EC 2.7.13.3]
* P8S53_17585: winged helix-turn-helix domain-containing protein [K07666]
* P8S53_11570: flagellin [K02406]
* motA (P8S53_08330): flagellar motor stator protein MotA [K02556]
* P8S53_05175: tripartite tricarboxylate transporter permease [K07793]
* P8S53_05545: tripartite tricarboxylate transporter permease [K07793]
* P8S53_07135: tripartite tricarboxylate transporter permease [K07793]
* P8S53_13520: tripartite tricarboxylate transporter permease [K07793]
* P8S53_16075: tripartite tricarboxylate transporter permease [K07793]
* P8S53_17795: tripartite tricarboxylate transporter permease [K07793]
* P8S53_18055: tripartite tricarboxylate transporter permease [K07793]
* P8S53_19240: tripartite tricarboxylate transporter permease [K07793]
* P8S53_19570: tripartite tricarboxylate transporter permease [K07793]
* P8S53_19610: tripartite tricarboxylate transporter permease [K07793]
* P8S53_05540: tripartite tricarboxylate transporter TctB family protein [K07794]
* P8S53_15450: tripartite tricarboxylate transporter TctB family protein [K07794]
* P8S53_18065: tripartite tricarboxylate transporter TctB family protein [K07794]
* P8S53_19245: tripartite tricarboxylate transporter TctB family protein [K07794]
* P8S53_19565: tripartite tricarboxylate transporter TctB family protein [K07794]
* P8S53_19605: tripartite tricarboxylate transporter TctB family protein [K07794]
* P8S53_05165: tripartite tricarboxylate transporter substrate binding protein [K07795]
* P8S53_07125: tripartite tricarboxylate transporter substrate binding protein [K07795]
* P8S53_15455: tripartite tricarboxylate transporter substrate binding protein [K07795]
* P8S53_17785: tripartite tricarboxylate transporter substrate binding protein [K07795]
* P8S53_18060: tripartite tricarboxylate transporter substrate binding protein [K07795]
* P8S53_02090: COX15/CtaA family protein [K02259; EC 1.17.99.9]
* dnaA (P8S53_03225): chromosomal replication initiator protein DnaA [K02313]
* P8S53_07525: sensor histidine kinase [K14980; EC 2.7.13.3]
* P8S53_07520: response regulator transcription factor [K14981]
* P8S53_20745: nitrate reductase subunit alpha [K00370; EC 1.7.5.1, 1.7.99.-]
* narH (P8S53_20740): nitrate reductase subunit beta [K00371; EC 1.7.5.1, 1.7.99.-]
* narI (P8S53_20730): respiratory nitrate reductase subunit gamma [K00374; EC 1.7.5.1, 1.7.99.-]
* narJ (P8S53_20735): nitrate reductase molybdenum cofactor assembly chaperone [K00373]
* P8S53_05760: Flp family type IVb pilin [K02651]
* P8S53_11630: hypothetical protein [K02651]
* P8S53_20065: Flp family type IVb pilin [K02651]
* cpaB (P8S53_11635): Flp pilus assembly protein CpaB [K02279]
* P8S53_11640: type II and III secretion system protein family protein [K02280]
* P8S53_11650: AAA family ATPase [K02282]
* P8S53_20060: hypothetical protein [K02282]
* P8S53_11655: CpaF family protein [K02283; EC 7.4.2.8]
* P8S53_20055: CpaF family protein [K02283; EC 7.4.2.8]
* P8S53_11660: type II secretion system F family protein [K12510]
* P8S53_20050: type II secretion system F family protein [K12510]
* P8S53_11665: type II secretion system F family protein [K12511]
* P8S53_20045: type II secretion system F family protein [K12511]
* P8S53_20035: pilus assembly protein TadG-related protein [K27080]
* P8S53_10445: [protein-PII] uridylyltransferase [K00990; EC 2.7.7.59]
* P8S53_01455: P-II family nitrogen regulator [K04751]
* P8S53_13330: P-II family nitrogen regulator [K04751]
* P8S53_08120: ATP-binding protein [K07708; EC 2.7.13.3]
* P8S53_08125: response regulator [K07712]
* glnT (P8S53_06965): type III glutamate--ammonia ligase [K01915; EC 6.3.1.2]
* P8S53_12120: glutamine synthetase family protein [K01915; EC 6.3.1.2]
* P8S53_12905: glutamine synthetase family protein [K01915; EC 6.3.1.2]
* P8S53_12915: glutamine synthetase family protein [K01915; EC 6.3.1.2]
* glnA (P8S53_13325): type I glutamate--ammonia ligase [K01915; EC 6.3.1.2]
* P8S53_08130: PAS domain-containing sensor histidine kinase [K13598; EC 2.7.13.3]
* P8S53_08135: sigma-54 dependent transcriptional regulator [K13599]
* P8S53_02640: response regulator [K07714]
* P8S53_00595: short-chain fatty acid transporter [K02106]
* P8S53_01630: acetyl-CoA C-acetyltransferase [K00626; EC 2.3.1.9]
* P8S53_01650: acetyl-CoA C-acyltransferase [K00626; EC 2.3.1.9]
* P8S53_07455: acetyl-CoA C-acetyltransferase [K00626; EC 2.3.1.9]
* bktB (P8S53_08985): beta-ketothiolase BktB [K00626; EC 2.3.1.9]
* P8S53_17635: acetyl-CoA acetyltransferase [K00626; EC 2.3.1.9]
* P8S53_18380: acetyl-CoA C-acetyltransferase [K00626; EC 2.3.1.9]
* P8S53_03385: ATP-binding protein [K10125; EC 2.7.13.3]
* P8S53_08375: ATP-binding protein [K10125; EC 2.7.13.3]
* P8S53_08380: sigma-54 dependent transcriptional regulator [K10126]
* P8S53_12675: CheR family methyltransferase [K00575; EC 2.1.1.80]
* P8S53_12630: methyl-accepting chemotaxis protein [K03406]
* P8S53_12635: methyl-accepting chemotaxis protein [K03406]
* P8S53_12670: chemotaxis protein CheW [K03408]
* P8S53_12665: chemotaxis protein CheA [K03407; EC 2.7.13.3]
* P8S53_12660: response regulator [K03413]
* P8S53_12680: response regulator [K03413]
* P8S53_12650: CheB methylesterase domain-containing protein [K03412; EC 3.1.1.61, 3.5.1.44]
* P8S53_15605: diguanylate cyclase [K02488; EC 2.7.7.65]
* P8S53_01280: ATP-binding protein [K13587; EC 2.7.13.3]
* P8S53_02120: histidine phosphotransferase family protein [K13588]
* P8S53_07785: response regulator transcription factor [K13584]
* P8S53_08515: response regulator transcription factor [K13584]
* P8S53_00500: TRAP transporter substrate-binding protein [K11688]
* P8S53_03135: TRAP transporter substrate-binding protein [K11688]
* P8S53_04750: C4-dicarboxylate TRAP transporter substrate-binding protein [K11688]
* P8S53_05450: DctP family TRAP transporter solute-binding subunit [K11688]
* P8S53_07200: TRAP transporter substrate-binding protein [K11688]
* P8S53_08600: TRAP transporter substrate-binding protein [K11688]
* P8S53_12115: TRAP transporter substrate-binding protein [K11688]
* P8S53_12570: TRAP transporter substrate-binding protein [K11688]
* P8S53_15830: TRAP transporter substrate-binding protein [K11688]
* P8S53_15915: hypothetical protein [K11688]
* P8S53_15965: TRAP transporter substrate-binding protein [K11688]
* P8S53_16000: TRAP transporter substrate-binding protein [K11688]
* P8S53_16285: TRAP transporter substrate-binding protein [K11688]
* dctP (P8S53_16550): TRAP transporter substrate-binding protein DctP [K11688]
* P8S53_16770: TRAP transporter substrate-binding protein [K11688]
* P8S53_16975: TRAP transporter substrate-binding protein [K11688]
* P8S53_17440: TRAP transporter substrate-binding protein [K11688]
* P8S53_17625: DctP family TRAP transporter solute-binding subunit [K11688]
* P8S53_17665: TRAP transporter substrate-binding protein [K11688]
* P8S53_18200: TRAP transporter substrate-binding protein [K11688]
* P8S53_18290: TRAP transporter substrate-binding protein [K11688]
* dctP (P8S53_18360): TRAP transporter substrate-binding protein DctP [K11688]
* P8S53_18500: C4-dicarboxylate TRAP transporter substrate-binding protein [K11688]
* P8S53_18995: TRAP transporter substrate-binding protein [K11688]
* P8S53_19755: TRAP transporter substrate-binding protein [K11688]
* P8S53_00505: TRAP transporter small permease [K11689]
* P8S53_03130: TRAP transporter small permease [K11689]
* P8S53_04745: TRAP transporter small permease [K11689]
* P8S53_05445: TRAP transporter small permease [K11689]
* P8S53_07205: TRAP transporter small permease [K11689]
* P8S53_08595: TRAP transporter small permease subunit [K11689]
* P8S53_12105: TRAP transporter small permease subunit [K11689]
* P8S53_12575: TRAP transporter small permease subunit [K11689]
* P8S53_15825: TRAP transporter small permease [K11689]
* P8S53_15960: TRAP transporter small permease subunit [K11689]
* P8S53_15995: TRAP transporter small permease [K11689]
* P8S53_16290: TRAP transporter small permease [K11689]
* P8S53_16555: TRAP transporter small permease [K11689]
* P8S53_16760: TRAP transporter small permease [K11689]
* P8S53_16985: TRAP transporter small permease [K11689]
* P8S53_17430: TRAP transporter small permease [K11689]
* P8S53_17620: TRAP transporter small permease [K11689]
* P8S53_17660: TRAP transporter small permease [K11689]
* P8S53_18235: TRAP transporter small permease [K11689]
* P8S53_18295: TRAP transporter small permease subunit [K11689]
* P8S53_18355: TRAP transporter small permease [K11689]
* P8S53_18495: TRAP transporter small permease subunit [K11689]
* P8S53_19000: TRAP transporter small permease [K11689]
* P8S53_19760: TRAP transporter small permease [K11689]
* P8S53_00510: TRAP transporter large permease [K11690]
* P8S53_03125: TRAP transporter large permease [K11690]
* P8S53_04740: TRAP transporter large permease subunit [K11690]
* P8S53_05440: TRAP transporter large permease [K11690]
* P8S53_07210: TRAP transporter large permease [K11690]
* P8S53_08590: TRAP transporter large permease subunit [K11690]
* P8S53_12110: TRAP transporter large permease subunit [K11690]
* P8S53_12580: TRAP transporter large permease subunit [K11690]
* P8S53_15820: TRAP transporter large permease [K11690]
* P8S53_15970: TRAP transporter large permease [K11690]
* P8S53_15990: TRAP transporter large permease [K11690]
* P8S53_16295: TRAP transporter large permease [K11690]
* P8S53_16560: TRAP transporter large permease [K11690]
* P8S53_16765: TRAP transporter large permease [K11690]
* P8S53_17435: TRAP transporter large permease subunit [K11690]
* P8S53_17615: TRAP transporter large permease [K11690]
* P8S53_17655: TRAP transporter large permease [K11690]
* P8S53_18230: TRAP transporter large permease [K11690]
* P8S53_18300: TRAP transporter large permease [K11690]
* P8S53_18350: TRAP transporter large permease [K11690]
* P8S53_18490: TRAP transporter large permease [K11690]
* P8S53_19005: TRAP transporter large permease subunit [K11690]
* P8S53_19770: TRAP transporter large permease [K11690]
* P8S53_15905: TRAP transporter large permease subunit [K21393]
* P8S53_02415: ActS/PrrB/RegB family redox-sensitive histidine kinase [K15011; EC 2.7.13.3]
* P8S53_02405: ActR/PrrA/RegA family redox response regulator transcription factor [K15012]
* pufX (P8S53_17265): RC-LH1 core complex protein PufX [K13994]
* pufM (P8S53_17260): photosynthetic reaction center subunit M [K08929]
* pufL (P8S53_17255): photosynthetic reaction center subunit L [K08928]
* pufA (P8S53_17250): light-harvesting antenna LH1, alpha subunit [K08926]
* pufB (P8S53_17245): light-harvesting antenna LH1, beta subunit [K08927]
* puhA (P8S53_17085): photosynthetic reaction center subunit H [K13991]
* petA (P8S53_03315): ubiquinol-cytochrome c reductase iron-sulfur subunit [K00411; EC 7.1.1.8]
* P8S53_03310: cytochrome b N-terminal domain-containing protein [K00412]
* P8S53_03305: cytochrome c1 [K00413]
* P8S53_03440: cytochrome c family protein [K08738]
* P8S53_09020: hypothetical protein [K08738]
* P8S53_11735: c-type cytochrome [K08738]
* P8S53_13100: c-type cytochrome [K08738]
* P8S53_17050: hypothetical protein [K08738]
* ccoN (P8S53_03490): cytochrome-c oxidase, cbb3-type subunit I [K00404; EC 7.1.1.9]
* ccoN (P8S53_20510): cytochrome-c oxidase, cbb3-type subunit I [K00404; EC 7.1.1.9]
* ccoO (P8S53_03495): cytochrome-c oxidase, cbb3-type subunit II [K00405]
* ccoO (P8S53_20515): cytochrome-c oxidase, cbb3-type subunit II [K00405]
* P8S53_03500: cbb3-type cytochrome c oxidase subunit 3 [K00407]
* ccoP (P8S53_03505): cytochrome-c oxidase, cbb3-type subunit III [K00406]
* ccoP (P8S53_20525): cytochrome-c oxidase, cbb3-type subunit III [K00406]
* cydB (P8S53_05705): cytochrome d ubiquinol oxidase subunit II [K00426; EC 7.1.1.7]
* cydX (P8S53_05700): cytochrome bd-I oxidase subunit CydX [K00424; EC 7.1.1.7]
* P8S53_00270: TolC family outer membrane protein [K12340]
* P8S53_08615: polysaccharide biosynthesis/export family protein [K01991]
* P8S53_18105: FecR domain-containing protein [K07165]

Name of this pathway: Two-component system - Roseinatronobacter sp. S2
KEGG pathway pbae02020
Class: Environmental Information Processing > Signal transduction
